Organism: Ampelomyces quisqualis. Proteins placed by automatic annotation (unreviewed entries).

Sub-pathway: 3,4-dihydroxybenzoate from 3-dehydroquinate
Step 1 of 2: 3-dehydroquinate dehydratase (EC 4.2.1.10). Genes: qutE (BDU57DRAFT_519147, A0A6A5QFE0)
  3-dehydroquinate = 3-dehydroshikimate + H2O [RHEA:21096]

Pathway: 3,4-dihydroxybenzoate biosynthesis (aromatic compound metabolism) in Ampelomyces quisqualis.
